L-arginine biosynthesis in Amazona aestiva

Class: Amino-acid biosynthesis. Proteins placed by automatic annotation (unreviewed entries).

Sub-pathway: L-arginine from L-ornithine and carbamoyl phosphate
Step 2 of 3: argininosuccinate synthase (EC 6.3.4.5). Genes: AAES_09813 (A0A0Q3X1A4)
  L-citrulline + L-aspartate + ATP = 2-(N(omega)-L-arginino)succinate + AMP + diphosphate + H(+) [RHEA:10932]
